# Protein homeostasis > ubiquitin-proteasome system > ubiquitin-fold protein conjugation > RUB/NEDD8 conjugation (neddylation) > RUB ligase E3 activities > RUB ligase E3 protein (RBX1)

Organism: Physcomitrium patens
Source: MapMan bin assignment (MapMan store resource 542)

Genes assigned to this bin (3):
- pp3c19_5710v3.1
- pp3c11_19170v3.1
- pp3c7_7210v3.1

Identifier: 19.2.2.3.4.1
Parent bin: Protein homeostasis > ubiquitin-proteasome system > ubiquitin-fold protein conjugation > RUB/NEDD8 conjugation (neddylation) > RUB ligase E3 activities
